2853160.3 (emmamglass/ProbioticsAndWomensHealth): Amino sugar and nucleotide sugar metabolism
Organism: Streptococcus vulneris
18 reactions and 20 genes.
The model file names no subsystems; reactions are grouped by the subsystem or pathway that their identifiers have in BiGG, VMH, KEGG or MetaCyc, so a group may be only a fragment of its pathway.
The model names genes by KEGG entries, such as spng:HMPREF1038_01658. These are probably homologs, not this organism's own genes.

1. N-Acetylneuraminate pyruvate-lyase (N-acetyl-D-mannosamine-forming) (rxn15267_c), EC 4.1.3.3
   5-acetamido-3,5-dideoxy-D-glycero-beta-D-galacto-non-2-ulopyranosonate <-> Pyruvate + N-Acetyl-D-mannosamine  (cytosol)
   Genes: spng:HMPREF1038_01658

2. N-Acetyl-D-glucosamine 6-phosphate 2-epimerase (rxn01506_c), EC 5.1.3.9
   N-Acetyl-D-glucosamine 6-phosphate <-> N-Acetylmannosamine 6-phosphate  (cytosol)
   Genes: sgw:D7D53_06215 or len:LEP3755_23670

3. chitobiose N-acetylglucosaminohydrolase (rxn15005_c), EC 3.2.1.52
   Chitobiose + H2O <-> 2 N-Acetyl-beta-D-glucosamine  (cytosol)
   Genes: sgw:D7D53_00670 or sgw:D7D53_09465 or rmr:Rmar_0925 or fbe:FF125_09250 or sgw:D7D53_08765

4. CTP:N-acetylneuraminate cytidylyltransferase (rxn15146_c), EC 2.7.7.43
   5-acetamido-3,5-dideoxy-D-glycero-beta-D-galacto-non-2-ulopyranosonate + CTP -> CMP-N-acetylneuraminate + PPi + H+  (cytosol)
   Genes: sgw:D7D53_08705

5. Ctp:N-Glycoloylneuraminate Cytidylyltransferase (rxn02943_c), EC 2.7.7.43
   NeuNGc + CTP -> CMP-NeuNGc + PPi + H+  (cytosol)
   Genes: sgw:D7D53_08705

6. N-Acetyl-D-glucosamine-6-phosphate amidohydrolase (rxn01484_c), EC 3.5.1.25
   H2O + N-Acetyl-D-glucosamine 6-phosphate <-> Acetate + D-Glucosamine phosphate  (cytosol)
   Genes: strn:SNAG_0235

7. Phosphoglucosamine Mutase (rxn32450_c), EC 5.4.2.10
   D-Glucosamine phosphate <-> D-Glucosamine1-phosphate  (cytosol)
   Genes: sgw:D7D53_05920

8. Glucosamine-1-Phosphate N-Acetyltransferase (rxn30020_c), EC 2.3.1.157
   D-Glucosamine1-phosphate + Acetyl-CoA -> CoA + H+ + N-Acetyl-D-glucosamine1-phosphate  (cytosol)
   Genes: sgw:D7D53_03005

9. Udp-N-Acetylglucosamine Diphosphorylase (rxn30068_c), EC 2.7.7.23
   UTP + N-Acetyl-D-glucosamine1-phosphate <-> PPi + UDP-N-acetylglucosamine  (cytosol)
   Genes: sgw:D7D53_03005

10. Udp-N-Acetylglucosamine Hydro-Lyase (Inverting; Udp-2-Acetamido-2,6-Dideoxy-Beta-L-Arabino-Hexos-4-Ulose-Forming) (rxn16543_c), EC 4.2.1.115
   UDP-N-acetylglucosamine -> UDP-2-acetamido-2,6-dideoxy-beta-L-arabino-4-hexulose + H2O  (cytosol)
   Genes: gah:GAH_01467

11. UDP-N-acetyl-D-glucosamine 2-epimerase (rxn00297_c), EC 5.1.3.14
   UDP-N-acetylglucosamine <-> UDP-N-acetyl-D-mannosamine  (cytosol)
   Genes: sig:N596_06785

12. Phosphoenolpyruvate:Udp-N-Acetyl-D-Glucosamine 1-Carboxyvinyl-Transferase (rxn00461_c), EC 2.5.1.7
   UDP-N-acetylglucosamine + Phosphoenolpyruvate -> UDP-N-acetylglucosamine enolpyruvate + Phosphate  (cytosol)
   Genes: sgw:D7D53_07560 or smb:smi_1157

13. UDP-N-acetylmuramate:NADP+ oxidoreductase (rxn02285_c), EC 1.1.1.158, 1.3.1.98
   NADP + UDP-MurNAc <-> NADPH + H+ + UDP-N-acetylglucosamine enolpyruvate  (cytosol)
   Genes: sgw:D7D53_05355

14. UDP-N-acetylmuramate:NADP+ oxidoreductase (rxn02284_c), EC 1.1.1.158, 1.3.1.98
   UDP-MurNAc + NAD <-> NADH + H+ + UDP-N-acetylglucosamine enolpyruvate  (cytosol)
   Genes: sgw:D7D53_05355

15. D-Glucosamine-6-Phosphate Aminohydrolase (Ketol Isomerizing) (rxn15061_c), EC 3.5.99.6
   H2O + D-Glucosamine phosphate <-> NH3 + 6-O-phosphonato-beta-D-fructofuranose  (cytosol)
   Genes: strn:SNAG_0674

16. CDP-4-dehydro-3,6-dideoxy-D-glucose:NAD+ 3-oxydoreductase (rxn02432_c), EC 1.17.1.1
   CDP-4-dehydro-3,6-dideoxy-D-glucose + H2O + NAD <-> CDP-4-dehydro-6-deoxy-D-glucose + NADH + H+  (cytosol)
   Genes: lfe:LAF_1034

17. CDP-4-dehydro-3,6-dideoxy-D-glucose:NADP+ 3-oxydoreductase (rxn02433_c), EC 1.17.1.1
   H2O + NADP + CDP-4-dehydro-3,6-dideoxy-D-glucose <-> NADPH + H+ + CDP-4-dehydro-6-deoxy-D-glucose  (cytosol)
   Genes: lfe:LAF_1034

18. rxn07474 (rxn07474_c), EC 2.6.1.87, 2.6.1.92
   UDP-L-Ara4O + L-Glutamate <-> UDP-L-Ara4N + 2-Oxoglutarate  (cytosol)
   Genes: dor:Desor_5325